Arginine and proline metabolism - Roseicyclus elongatus
KEGG pathway red00330
Organism: Roseicyclus elongatus (Prokaryotes > Bacteria > Alphaproteobacteria > Roseicyclus)
The steps and any description are KEGG's general ones. This genome's genes are matched to them by orthology.
Class: Metabolism > Amino acid metabolism

Proline biosynthesis, glutamate => proline (module M00015, complete in this genome):
1) L-Glutamate => L-Glutamyl 5-phosphate. ATP + L-Glutamate <=> ADP + L-Glutamyl 5-phosphate (R00239, EC 2.7.2.11). Catalysed by glutamate 5-kinase: roselon_02922.
2) L-Glutamyl 5-phosphate => L-Glutamate 5-semialdehyde. L-Glutamate 5-semialdehyde + Orthophosphate + NADP+ <=> L-Glutamyl 5-phosphate + NADPH + H+ (R03313, EC 1.2.1.41). Catalysed by glutamate-5-semialdehyde dehydrogenase: roselon_02923.
3) L-Glutamate 5-semialdehyde <=> (S)-1-Pyrroline-5-carboxylate. L-Glutamate 5-semialdehyde <=> (S)-1-Pyrroline-5-carboxylate + H2O (R03314). Non-enzymatic.
4) (S)-1-Pyrroline-5-carboxylate <=> L-Proline. L-Proline + NADP+ <=> (S)-1-Pyrroline-5-carboxylate + NADPH + H+ (R01251, EC 1.5.1.2). Catalysed by pyrroline-5-carboxylate reductase: roselon_01997.

Proline degradation, proline => glutamate (module M00970, complete in this genome):
1) L-Proline => (S)-1-Pyrroline-5-carboxylate. L-Proline + Quinone <=> (S)-1-Pyrroline-5-carboxylate + Hydroquinone (R01253, EC 1.5.5.2). Catalysed by RHH-type transcriptional regulator, proline utilization regulon repressor / proline dehydrogenase / delta 1-pyrroline-5-carboxylate dehydrogenase: roselon_03086.
2) (S)-1-Pyrroline-5-carboxylate <=> L-Glutamate 5-semialdehyde. L-Glutamate 5-semialdehyde <=> (S)-1-Pyrroline-5-carboxylate + H2O (R03314). Non-enzymatic.
3) L-Glutamate 5-semialdehyde => L-Glutamate. L-Glutamate 5-semialdehyde + NADP+ + H2O <=> L-Glutamate + NADPH + H+ (R13148, EC 1.2.1.88). Catalysed by RHH-type transcriptional regulator, proline utilization regulon repressor / proline dehydrogenase / delta 1-pyrroline-5-carboxylate dehydrogenase: roselon_03086.

Polyamine biosynthesis, arginine => agmatine => putrescine => spermidine (module M00133, partly present):
1) L-Arginine => Agmatine. Reaction R00566. No gene is listed for this step.
2) Agmatine => Putrescine. Agmatine + H2O <=> Putrescine + Urea (R01157, EC 3.5.3.11). Catalysed by agmatinase: roselon_02907.
3) New starting compound: S-Adenosyl-L-methionine => S-Adenosylmethioninamine. S-Adenosyl-L-methionine + H+ <=> S-Adenosylmethioninamine + CO2 (R00178, EC 4.1.1.50). Catalysed by S-adenosylmethionine decarboxylase: roselon_02735.
4) S-Adenosylmethioninamine + Putrescine => Spermidine. S-Adenosylmethioninamine + Putrescine <=> 5'-Methylthioadenosine + Spermidine (R01920, EC 2.5.1.16). Catalysed by spermidine synthase: roselon_02734.

GABA biosynthesis, eukaryotes, putrescine => GABA (module M00135, partly present):
1) Putrescine => N-Acetylputrescine. Reaction R01156. No gene is listed for this step.
2) N-Acetylputrescine => N4-Acetylaminobutanal. N-Acetylputrescine + H2O + Oxygen <=> N4-Acetylaminobutanal + Ammonia + Hydrogen peroxide (R04025, EC 1.4.3.4). Catalysed by monoamine oxidase: roselon_02791.
3) N4-Acetylaminobutanal => 4-Acetamidobutanoate. N4-Acetylaminobutanal + NAD+ + H2O <=> 4-Acetamidobutanoate + NADH + H+ (R05050, EC 1.2.1.3). Catalysed by aldehyde dehydrogenase (NAD+): roselon_00796.
4) 4-Acetamidobutanoate => 4-Aminobutanoate. Reaction R01987. No gene is listed for this step.

Further reactions:
- gamma-L-Glutamylputrescine => gamma-Glutamyl-gamma-aminobutyraldehyde. gamma-L-Glutamylputrescine + H2O + Oxygen <=> gamma-Glutamyl-gamma-aminobutyraldehyde + Ammonia + Hydrogen peroxide (R07415, EC 1.4.3.-). Catalysed by gamma-glutamylputrescine oxidase: roselon_00218.
- (S)-1-Pyrroline-5-carboxylate <=> L-Proline. L-Proline + NAD+ <=> (S)-1-Pyrroline-5-carboxylate + NADH + H+ (R01248, EC 1.5.1.2). Catalysed by pyrroline-5-carboxylate reductase: roselon_01997.
- L-Ornithine => Putrescine. L-Ornithine <=> Putrescine + CO2 (R00670, EC 4.1.1.17). Catalysed by ornithine decarboxylase: roselon_01716, roselon_01780.
- 4-Guanidinobutanamide => 4-Guanidinobutanoate. 4-Guanidinobutanamide + H2O <=> 4-Guanidinobutanoate + Ammonia (R03180, EC 3.5.1.4). Catalysed by amidase: roselon_02326, roselon_02592.
- L-Arginine => 5-Guanidino-2-oxopentanoate. L-Arginine + Pyruvate <=> 5-Guanidino-2-oxopentanoate + L-Alanine (R08197, EC 2.6.1.84). Catalysed by arginine:pyruvate transaminase: roselon_03069.
- N-Carbamoylputrescine => Putrescine. N-Carbamoylputrescine + H2O <=> Putrescine + CO2 + Ammonia (R01152, EC 3.5.1.53). Catalysed by N-carbamoylputrescine amidase: roselon_01434.
- 4-Aminobutyraldehyde => 4-Aminobutanoate. 4-Aminobutyraldehyde + NADP+ + H2O <=> 4-Aminobutanoate + NADPH + H+ (R01986, EC 1.2.1.3). Catalysed by aldehyde dehydrogenase (NAD+): roselon_00796.
- 4-Aminobutyraldehyde => 4-Aminobutanoate. 4-Aminobutyraldehyde + NAD+ + H2O <=> 4-Aminobutanoate + NADH + H+ (R02549, EC 1.2.1.3). Catalysed by aldehyde dehydrogenase (NAD+): roselon_00796.
- Creatine => Urea + Sarcosine. Creatine + H2O <=> Sarcosine + Urea (R01566, EC 3.5.3.3). Catalysed by creatinase: roselon_01692.
- Creatinine => N-Methylhydantoin. Creatinine + H2O <=> N-Methylhydantoin + Ammonia (R02922, EC 3.5.4.21). Catalysed by cytosine/creatinine deaminase: roselon_02328.
- L-Glutamate 5-semialdehyde => L-Glutamate. L-Glutamate 5-semialdehyde + NAD+ + H2O <=> L-Glutamate + NADH + H+ (R00245, EC 1.2.1.88). Catalysed by RHH-type transcriptional regulator, proline utilization regulon repressor / proline dehydrogenase / delta 1-pyrroline-5-carboxylate dehydrogenase: roselon_03086.
- (S)-1-Pyrroline-5-carboxylate => L-Glutamate. (S)-1-Pyrroline-5-carboxylate + NAD+ + 2 H2O <=> L-Glutamate + NADH + H+ (R00707, EC 1.2.1.88). Catalysed by RHH-type transcriptional regulator, proline utilization regulon repressor / proline dehydrogenase / delta 1-pyrroline-5-carboxylate dehydrogenase: roselon_03086.
- L-1-Pyrroline-3-hydroxy-5-carboxylate => Hydroxyproline. Hydroxyproline + NAD+ <=> L-1-Pyrroline-3-hydroxy-5-carboxylate + NADH + H+ (R03291, EC 1.5.1.2). Catalysed by pyrroline-5-carboxylate reductase: roselon_01997.
- L-1-Pyrroline-3-hydroxy-5-carboxylate => Hydroxyproline. Hydroxyproline + NADP+ <=> L-1-Pyrroline-3-hydroxy-5-carboxylate + NADPH + H+ (R03293, EC 1.5.1.2). Catalysed by pyrroline-5-carboxylate reductase: roselon_01997.
- L-4-Hydroxyglutamate semialdehyde => L-erythro-4-Hydroxyglutamate. L-erythro-4-Hydroxyglutamate + NADH + H+ <=> L-4-Hydroxyglutamate semialdehyde + NAD+ + H2O (R05051, EC 1.2.1.88). Catalysed by RHH-type transcriptional regulator, proline utilization regulon repressor / proline dehydrogenase / delta 1-pyrroline-5-carboxylate dehydrogenase: roselon_03086.
- L-erythro-4-Hydroxyglutamate => (4R)-4-Hydroxy-2-oxoglutarate. D-Aspartate + (4R)-4-Hydroxy-2-oxoglutarate <=> Oxaloacetate + L-erythro-4-Hydroxyglutamate (R05053, EC 2.6.1.21). Catalysed by D-alanine transaminase: roselon_00933.
- L-1-Pyrroline-3-hydroxy-5-carboxylate => L-erythro-4-Hydroxyglutamate. L-1-Pyrroline-3-hydroxy-5-carboxylate + NAD+ + 2 H2O <=> L-erythro-4-Hydroxyglutamate + NADH + H+ (R04444, EC 1.2.1.88). Catalysed by RHH-type transcriptional regulator, proline utilization regulon repressor / proline dehydrogenase / delta 1-pyrroline-5-carboxylate dehydrogenase: roselon_03086.
- L-1-Pyrroline-3-hydroxy-5-carboxylate => L-erythro-4-Hydroxyglutamate. L-1-Pyrroline-3-hydroxy-5-carboxylate + NADP+ + 2 H2O <=> L-erythro-4-Hydroxyglutamate + NADPH + H+ (R04445, EC 1.2.1.88). Catalysed by RHH-type transcriptional regulator, proline utilization regulon repressor / proline dehydrogenase / delta 1-pyrroline-5-carboxylate dehydrogenase: roselon_03086.
- Peptide => L-Proline. Peptide + H2O <=> L-Proline + Peptide (R00135, EC 3.4.11.5). Catalysed by proline iminopeptidase: roselon_03675, roselon_00959.
- trans-3-Hydroxy-L-proline => 1-Pyrroline-2-carboxylate. trans-3-Hydroxy-L-proline <=> 1-Pyrroline-2-carboxylate + H2O (R04374, EC 4.2.1.77). Catalysed by trans-L-3-hydroxyproline dehydratase: roselon_01466.

Modules complete in this genome:
- Proline biosynthesis, glutamate => proline (M00015)
- Proline degradation, proline => glutamate (M00970)
